# Fructose and mannose metabolism - Rhodoferax sediminis CHu59-6-5
KEGG pathway rhf00051
Organism: Rhodoferax sediminis CHu59-6-5 (Prokaryotes > Bacteria > Betaproteobacteria > Rhodoferax)
Genes are placed on KEGG's reference pathway by orthology. The organism may not use every step.
Class: Metabolism > Carbohydrate metabolism

GDP-Man biosynthesis, Fru-6P => GDP-Man (module M01000, complete in this genome)
(1) D-Fructose 6-phosphate <=> D-Mannose 6-phosphate. D-Mannose 6-phosphate <=> D-Fructose 6-phosphate (R00772, EC 5.3.1.8). Catalysed by mannose-1-phosphate guanylyltransferase / mannose-6-phosphate isomerase: EUB48_18935.
(2) D-Mannose 6-phosphate <=> D-Mannose 1-phosphate (R01818, EC 5.4.2.8). Catalysed by phosphomannomutase: EUB48_14820.
(3) D-Mannose 1-phosphate => GDP-mannose. GTP + D-Mannose 1-phosphate <=> Diphosphate + GDP-mannose (R00885, EC 2.7.7.13). Catalysed by mannose-1-phosphate guanylyltransferase / mannose-6-phosphate isomerase: EUB48_18935.

Further reactions
  D-Fructose => D-Fructose 6-phosphate. ATP + D-Fructose <=> ADP + D-Fructose 6-phosphate (R00760, EC 2.7.1.4). Catalysed by fructokinase: EUB48_05895, EUB48_07300.
  D-Fructose 6-phosphate => D-Fructose 1,6-bisphosphate. ATP + D-Fructose 6-phosphate <=> ADP + D-Fructose 1,6-bisphosphate (R00756, EC 2.7.1.11). Catalysed by 6-phosphofructokinase 2: EUB48_19095.
  D-Fructose 1,6-bisphosphate => D-Fructose 6-phosphate. D-Fructose 1,6-bisphosphate + H2O <=> D-Fructose 6-phosphate + Orthophosphate (R00762, EC 3.1.3.11). Catalysed by fructose-1,6-bisphosphatase I: EUB48_16900.
  D-Fructose 1,6-bisphosphate <=> D-Glyceraldehyde 3-phosphate. D-Fructose 1,6-bisphosphate <=> Glycerone phosphate + D-Glyceraldehyde 3-phosphate (R01068, EC 4.1.2.13). Catalysed by fructose-bisphosphate aldolase, class II: EUB48_00845.
  D-Glyceraldehyde 3-phosphate <=> Glycerone phosphate (R01015, EC 5.3.1.1). Catalysed by triosephosphate isomerase (TIM): EUB48_14155.
  D-Fructose 1-phosphate <=> Glycerone phosphate + D-Glyceraldehyde (R02568, EC 4.1.2.13). Catalysed by fructose-bisphosphate aldolase, class II: EUB48_00845.
  D-Mannose => D-Mannose 6-phosphate. Protein N(pi)-phospho-L-histidine + D-Mannose <=> Protein histidine + D-Mannose 6-phosphate (R02630, EC 2.7.1.191). Catalysed by mannose PTS system EIIA component: EUB48_20130.
  L-Rhamnonate => 2-Dehydro-3-deoxy-L-rhamnonate. L-Rhamnonate <=> 2-Dehydro-3-deoxy-L-rhamnonate + H2O (R03774, EC 4.2.1.90). Catalysed by L-rhamnonate dehydratase: EUB48_07115.
  2-Dehydro-3-deoxy-L-rhamnonate => 2,4-Diketo-3-deoxy-L-fuconate. 2-Dehydro-3-deoxy-L-rhamnonate + NAD+ <=> 2,4-Diketo-3-deoxy-L-fuconate + NADH + H+ (R11339, EC 1.1.1.401). Catalysed by 2-dehydro-3-deoxy-L-rhamnonate dehydrogenase (NAD+): EUB48_18795.
  2,4-Diketo-3-deoxy-L-fuconate => (S)-Lactate. 2,4-Diketo-3-deoxy-L-fuconate + H2O <=> (S)-Lactate + Pyruvate (R10691, EC 3.7.1.26). Catalysed by 2,4-didehydro-3-deoxy-L-rhamnonate hydrolase: EUB48_18790.
  D-Sorbitol <=> D-Fructose. D-Sorbitol + NAD+ <=> D-Fructose + NADH + H+ (R00875, EC 1.1.1.-). Catalysed by galactitol 2-dehydrogenase / sorbitol dehydrogenase: EUB48_05910.
  2-Dehydro-3-deoxy-L-fuconate => 2,4-Diketo-3-deoxy-L-fuconate. 2-Dehydro-3-deoxy-L-fuconate + NAD+ <=> 2,4-Diketo-3-deoxy-L-fuconate + NADH + H+ (R10690, EC 1.1.1.434). Catalysed by 2-dehydro-3-deoxy-L-fuconate 4-dehydrogenase: EUB48_18800.
  alpha-L-Fucopyranose <=> beta-L-Fucopyranose (R10764, EC 5.1.3.29). Catalysed by L-fucose mutarotase: EUB48_07320.
  Mannitol <=> D-Fructose. Mannitol + NAD+ <=> D-Fructose + NADH + H+ (R00868, EC 1.1.1.11). Catalysed by D-arabinitol 4-dehydrogenase: EUB48_05915.

Compounds on the reference map, across all species
D-Fructose 6-phosphate; D-Fructose; GDP-mannose; Glycerone phosphate; D-Glyceraldehyde 3-phosphate; D-Mannose; (S)-Lactate; L-Sorbose; alpha-D-Glucose; D-Mannose 6-phosphate; GDP-L-fucose; D-Fructose 1,6-bisphosphate; Mannitol; (S)-Lactaldehyde; Mannan; L-Rhamnose; D-Glyceraldehyde; D-Mannose 1-phosphate; D-Mannitol 1-phosphate; beta-D-Fructose 2,6-bisphosphate; D-Sorbitol; L-Rhamnulose; GDP-D-mannuronate; L-Fucose; D-Fructose 1-phosphate; Sorbitol 6-phosphate; L-Fuculose 1-phosphate; L-Rhamnulose 1-phosphate; GDP-4-dehydro-6-deoxy-D-mannose; Fructan; D-Allose; L-Fuconate; L-Fuculose; (Alginate)n; L-Rhamnonate; L-Rhamnofuranose; 1,4-beta-D-Mannan; Sorbose 1-phosphate; D-Allose 6-phosphate; GDP-6-deoxy-D-talose; L-Fucose 1-phosphate; L-Rhamnono-1,4-lactone; GDP-6-deoxy-D-mannose; beta-D-Fructose 2-phosphate; 2-Dehydro-3-deoxy-L-fuconate; 2-Dehydro-3-deoxy-L-rhamnonate; (beta-D-Mannuronate)n; Oligouronide with 4-deoxy-alpha-L-erythro-hex-4-enopyranuronosyl group; ADP-mannose; 2-(alpha-D-Mannosyl)-3-phosphoglycerate; 2-O-(alpha-D-Mannosyl)-D-glycerate; L-Fucono-1,5-lactone; D-Allulose 6-phosphate; 2,4-Diketo-3-deoxy-L-fuconate; beta-L-Fucopyranose

Modules complete in this genome
  GDP-Man biosynthesis, Fru-6P => GDP-Man (M01000)

Related pathways
  Glycolysis / Gluconeogenesis; Galactose metabolism; Ascorbate and aldarate metabolism; Amino sugar and nucleotide sugar metabolism; Pyruvate metabolism
